Glutathione metabolism in Pseudomonas jilinensis

Class: Sulfur metabolism. Proteins placed by automatic annotation (unreviewed entries).

Member: gamma-glutamyltransferase (EC 2.3.2.2); glutathione gamma-glutamate hydrolase (EC 3.4.19.13). Genes: ggt (C2846_15495, A0A396RTU1), ggt (C2846_08770, A0A396RX60)
  an N-terminal (5-L-glutamyl)-[peptide] + an alpha-amino acid = 5-L-glutamyl amino acid + an N-terminal L-alpha-aminoacyl-[peptide] [RHEA:23904]
  an S-substituted glutathione + H2O = an S-substituted L-cysteinylglycine + L-glutamate [RHEA:59468]
  glutathione + H2O = L-cysteinylglycine + L-glutamate [RHEA:28807]
